Peptidoglycan biosynthesis in Nocardioides guangzhouensis

Class: Cell wall biogenesis. Proteins placed by automatic annotation (unreviewed entries).

Member: D-alanine--D-alanine ligase (EC 6.3.2.4). Genes: ddl (EKO23_17935, A0A4Q4Z7N6), ddl (EKO23_15395, A0A4Q4ZBL0)
  2 D-alanine + ATP = D-alanyl-D-alanine + ADP + phosphate + H(+) [RHEA:11224]
Member: UDP-N-acetylmuramate dehydrogenase (EC 1.3.1.98). Genes: murB (EKO23_20605, A0A4Q4Z789)
  UDP-N-acetyl-alpha-D-muramate + NADP(+) = UDP-N-acetyl-3-O-(1-carboxyvinyl)-alpha-D-glucosamine + NADPH + H(+) [RHEA:12248]
Member: glutamate racemase (EC 5.1.1.3). Genes: murI (EKO23_16670, A0A4Q4ZA89)
  L-glutamate = D-glutamate [RHEA:12813]
Member: UDP-N-acetylmuramoyl-L-alanine--D-glutamate ligase (EC 6.3.2.9). Genes: murD (EKO23_19420, A0A4Q4Z844)
  UDP-N-acetyl-alpha-D-muramoyl-L-alanine + D-glutamate + ATP = UDP-N-acetyl-alpha-D-muramoyl-L-alanyl-D-glutamate + ADP + phosphate + H(+) [RHEA:16429]
Member: UDP-N-acetylmuramate--L-alanine ligase (EC 6.3.2.8). Genes: murC (EKO23_19405, A0A4Q4Z766)
  UDP-N-acetyl-alpha-D-muramate + L-alanine + ATP = UDP-N-acetyl-alpha-D-muramoyl-L-alanine + ADP + phosphate + H(+) [RHEA:23372]
Member: UDP-N-acetylmuramoyl-L-alanyl-D-glutamate--2,6-diaminopimelate ligase (EC 6.3.2.13). Genes: murE (EKO23_19435, A0A4Q4Z784)
  UDP-N-acetyl-alpha-D-muramoyl-L-alanyl-D-glutamate + meso-2,6-diaminopimelate + ATP = UDP-N-acetyl-alpha-D-muramoyl-L-alanyl-gamma-D-glutamyl-meso-2,6-diaminopimelate + ADP + phosphate + H(+) [RHEA:23676]
Member: UDP-N-acetylmuramoyl-tripeptide--D-alanyl-D-alanine ligase (EC 6.3.2.10). Genes: murF (EKO23_19430, A0A4Q4Z6I5)
  D-alanyl-D-alanine + UDP-N-acetyl-alpha-D-muramoyl-L-alanyl-gamma-D-glutamyl-meso-2,6-diaminopimelate + ATP = UDP-N-acetyl-alpha-D-muramoyl-L-alanyl-gamma-D-glutamyl-meso-2,6-diaminopimeloyl-D-alanyl-D-alanine + ADP + phosphate + H(+) [RHEA:28374]
Member: phospho-N-acetylmuramoyl-pentapeptide-transferase (EC 2.7.8.13). Genes: mraY (EKO23_19425, A0A4Q4Z6J8)
  UDP-N-acetyl-alpha-D-muramoyl-L-alanyl-gamma-D-glutamyl-meso-2,6-diaminopimeloyl-D-alanyl-D-alanine + di-trans,octa-cis-undecaprenyl phosphate = di-trans,octa-cis-undecaprenyl diphospho-N-acetyl-alpha-D-muramoyl-L-alanyl-D-glutamyl-meso-2,6-diaminopimeloyl-D-alanyl-D-alanine + UMP [RHEA:28386]
Member: undecaprenyldiphospho-muramoylpentapeptide beta-N-acetylglucosaminyltransferase (EC 2.4.1.227). Genes: murG (EKO23_19410, A0A4V1XYI2)
  di-trans,octa-cis-undecaprenyl diphospho-N-acetyl-alpha-D-muramoyl-L-alanyl-D-glutamyl-meso-2,6-diaminopimeloyl-D-alanyl-D-alanine + UDP-N-acetyl-alpha-D-glucosamine = di-trans,octa-cis-undecaprenyl diphospho-[N-acetyl-alpha-D-glucosaminyl-(1->4)]-N-acetyl-alpha-D-muramoyl-L-alanyl-D-glutamyl-meso-2,6-diaminopimeloyl-D-alanyl-D-alanine + UDP + H(+) [RHEA:31227]
Other members. Genes: EKO23_23930 (A0A4Q4Z0U3), EKO23_16615 (A0A4Q4Z9W5), EKO23_11610 (A0A4Q4ZCC1)
